One subsystem of EMBL GEMs Nocardia amikacinitolerans NBRC 108937, a genome-scale metabolic model of Nocardia amikacinitolerans NBRC 108937: 3 reactions and 3 genes.
The model file names no subsystems; reactions are grouped by the subsystem or pathway that their identifiers have in BiGG, VMH, KEGG or MetaCyc, so a group may be only a fragment of its pathway.

- Aminoacetaldehyde + H2O + NAD+ => Glycine + 2 H+ + NADH in the cytosol. Aminoacetaldehyde oxidation, encoded by WP_067783714.1.
- H2O + Bimane conjugated mycothiol (mtb) => 1D-myo-inositol 2-deoxy-D-glucopyranoside + Acetyl-cystine-bimane in the cytosol. MSHAMID, encoded by WP_067784639.1.
- Acetyl-CoA + Cys-1D-myo-inositol 2-deoxy-D-glucopyranoside => CoA + Mycothiol (reduced) in the cytosol. Mycothiol synthase, encoded by WP_067790432.1.

Subsystem: Sulfur metabolism